CBFA2T2: predicted functional interactions
Reactome functional interaction network. Organism: Homo sapiens.

- CBFA2T2 has a predicted functional interaction (classifier score) with CBFA2T3 (0.94), PRDM14 (0.91), TAL1 (0.92).